One subsystem of EMBL GEMs Caballeronia glathei DSM 50014, a genome-scale metabolic model of Caballeronia glathei DSM 50014: 9 reactions and 7 genes.
The model file names no subsystems; reactions are grouped by the subsystem or pathway that their identifiers have in BiGG, VMH, KEGG or MetaCyc, so a group may be only a fragment of its pathway.

1. Aldehyde dehydrogenase  propanal  NAD
   H2O + NAD+ + Propanal => 2 H+ + NADH + Propionate (n-C3:0)  (cytosol)
   Genes: WP_035930992.1

2. Aldehyde dehydrogenase  aminoacetaldehyde  NAD
   H2O + NAD+ + Aminoacetaldehyde => Glycine + H+ + NADH  (cytosol)
   Genes: WP_035930992.1

3. Aldehyde dehydrogenase  hexanal  NAD, EC 1.2.1.3, 1.2.1.36, 1.2.1.48
   H2O + NAD+ + Hexanal => 2 H+ + Hexanoate (n-C6:0) + NADH  (cytosol)
   Genes: WP_035930992.1

4. FORAMD, EC 3.5.1.49
   H2O + Formamide => Formate + Ammonium  (cytosol)
   Genes: WP_035926132.1 or WP_035935335.1

5. Galactarate dehydratase, EC 4.2.1.42
   D Galactarate => H2O + 5 Dehydro 4 deoxy D glucarate  (cytosol)
   Genes: WP_035928582.1

6. 5 dehydro 4 deoxyglucarate aldolase, EC 4.1.2.20
   5 Dehydro 4 deoxy D glucarate => Pyruvate + 2 Hydroxy 3 oxopropanoate  (cytosol)

7. 2 hydroxy 3 oxopropionate reductase  NAD, EC 1.1.1, 1.1.1.60
   (R)-Glycerate + NAD+ <=> H+ + NADH + 2 Hydroxy 3 oxopropanoate  (cytosol)
   Genes: WP_081868258.1

8. Glucarate dehydratase, EC 4.2.1.40
   D-Glucarate => H2O + 5 Dehydro 4 deoxy D glucarate  (cytosol)
   Genes: WP_035935361.1

9. Tartrate decarboxylase, EC 4.1.1.73
   H+ + L-tartrate => CO2 + (R)-Glycerate  (cytosol)
   Genes: WP_035939323.1

Subsystem: Carbohydrates and related molecules